NAD(+) biosynthesis in Halorubrum tebenquichense DSM 14210

Class: Cofactor biosynthesis. Proteins placed by automatic annotation (unreviewed entries).

Sub-pathway: NAD(+) from deamido-NAD(+) (ammonia route)
Step 1 of 1: NAD(+) synthase (EC 6.3.1.5). Genes: nadE (C472_08089, M0DQ97), C472_00100 (M0E2Q5)
  deamido-NAD(+) + NH4(+) + ATP = AMP + diphosphate + NAD(+) + H(+) [RHEA:21188]

Sub-pathway: NAD(+) from nicotinamide D-ribonucleotide
Step 1 of 1: nicotinamide-nucleotide adenylyltransferase (EC 2.7.7.1). Genes: C472_05317 (M0DUJ9)
  beta-nicotinamide D-ribonucleotide + ATP + H(+) = diphosphate + NAD(+) [RHEA:21360]

Sub-pathway: quinolinate from L-kynurenine
Step 2 of 3: kynureninase (EC 3.7.1.3). Genes: C472_08796 (M0DNX7)
  3-hydroxy-L-kynurenine + H2O = 3-hydroxyanthranilate + L-alanine + H(+) [RHEA:25143]
  L-kynurenine + H2O = anthranilate + L-alanine + H(+) [RHEA:16813]

Sub-pathway: quinolinate from iminoaspartate
Step 1 of 1: quinolinate synthase (EC 2.5.1.72). Genes: nadA (C472_02322, M0DZV9)
  iminosuccinate + dihydroxyacetone phosphate = quinolinate + phosphate + 2 H2O + H(+) [RHEA:25888]

Sub-pathway: nicotinate D-ribonucleotide from quinolinate
Step 1 of 1: nicotinate-nucleotide diphosphorylase (carboxylating) (EC 2.4.2.19). Genes: C472_02312 (M0DXG5)
  nicotinate beta-D-ribonucleotide + CO2 + diphosphate = quinolinate + 5-phospho-alpha-D-ribose 1-diphosphate + 2 H(+) [RHEA:12733]

Not placed at a step:
Other members. Genes: C472_02317 (M0DXK1)
